AGORA2 Bacillus subtilis ERR2221132: Cell wall biosynthesis
Organism: Bacillus subtilis ERR2221132
79 reactions and 37 genes.

1. CDP-glycerol polyglycerophosphate glycerophosphotransferase (CDPGLYCGPT)
   N-Acetyl-beta-D-mannosaminyl-1,4-N-acetyl-D- glucosaminyldiphosphoundecaprenol + 45 CDPglycerol ⇌ 45 CMP + 45 H+ + Prenol-45n teichoic acid  (cytosol)
   Genes: ERR2221132.contigs.RAST.CDS.110 and (ERR2221132.contigs.RAST.CDS.113 or ERR2221132.contigs.RAST.CDS.114)

2. D-alanine-polyphosphoribitol ligase (ALAPGPL)
   45 D-alanine + 45 ATP + Prenol-45n teichoic acid → 45 AMP + 45 H2O + 45 Diphosphate + Prenol-45n teichoic acid-alanine substituted  (cytosol)
   Genes: ERR2221132.contigs.RAST.CDS.2398 and ERR2221132.contigs.RAST.CDS.2399 and ERR2221132.contigs.RAST.CDS.2400 and ERR2221132.contigs.RAST.CDS.2401

3. Teichoic acid D-alanine substituted export (TECAAE)
   Peptidoglycan polymer (n-1 subunits) + Prenol-45n teichoic acid-alanine substituted ⇌ glycerol teichoic acid (n=45), linked, D-ala substituted + Undecaprenyl phosphate  (cytosol)
   Genes: ERR2221132.contigs.RAST.CDS.117 and ERR2221132.contigs.RAST.CDS.116

4. UDP-N-acetylglucosamine:undecaprenylphosphate N-acetylglucosamine -1-phosphate transferase (ACGAMT), EC 2.7.8.33
   UDP-N-acetyl-alpha-D-glucosamine(2-) + Undecaprenyl phosphate → UMP + Undecaprenyl diphospho N-acetyl-glucosamine  (cytosol)
   Genes: ERR2221132.contigs.RAST.CDS.136

5. Minor teichoic acid synthesis (n=30) (TECA4S)
   H2O + 30 UDP-N-acetyl-D-galactosamine(2-) + 30 UDPglucose ⇌ minor teichoic acid (acetylgalactosamine glucose phosphate, n=30) + 30 UDP + 30 UMP  (cytosol)

6. teichuronic acid n=45 unlinked GalNAc-GlcA repeated (TEICH45)
   45 UDP-N-acetyl-D-galactosamine(2-) + 45 UDP-D-glucuronate ⇌ 45 H+ + teichuronic acid (GlcA + GalNac, 45 repeating unit) + 45 UDP + 45 UMP  (cytosol)
   Genes: ERR2221132.contigs.RAST.CDS.129 and ERR2221132.contigs.RAST.CDS.132 and ERR2221132.contigs.RAST.CDS.134 and ERR2221132.contigs.RAST.CDS.133 and ERR2221132.contigs.RAST.CDS.135 and ERR2221132.contigs.RAST.CDS.130

7. phospho-N-acetylmuramoyl-pentapeptide-transferase (gamma-glutamate) (PAPPT2), EC 2.7.8.13
   UDP-N-acetylmuramoyl-L-alanyl-gamma-D-glutamyl-L-lysyl-D-alanyl-D-alanine + Undecaprenyl phosphate → Undecaprenyl-diphospho-N-acetylmuramoyl-L-alanyl-gamma-D-glutamyl-L-lysyl-D-alanyl-D-alanine + UMP  (cytosol)
   Genes: ERR2221132.contigs.RAST.CDS.1877

8. UDP-N-acetylglucosamine-N-acetylmuramyl-(pentapeptide)pyrophosphoryl-undecaprenol N-acetylglucosamine transferase (UAGPT2), EC 2.4.1.227
   Undecaprenyl-diphospho-N-acetylmuramoyl-L-alanyl-gamma-D-glutamyl-L-lysyl-D-alanyl-D-alanine + UDP-N-acetyl-alpha-D-glucosamine(2-) → H+ + Undecaprenyl-diphospho-N-acetylmuramoyl-(N-acetylglucosamine)-L-alanyl-gamma-D-glutamyl-L-lysyl-D-alanyl-D-alanine + UDP  (cytosol)
   Genes: ERR2221132.contigs.RAST.CDS.1880

9. glutamine synthetase (uaaGgla) (GLNSP2), EC 6.3.1.2
   ATP + Ammonium + Undecaprenyl-diphospho-N-acetylmuramoyl-(N-acetylglucosamine)-L-alanyl-gamma-D-glutamyl-L-lysyl-D-alanyl-D-alanine → ADP + H+ + phosphate + Undecaprenyl-diphospho-N-acetylmuramoyl-(N-acetylglucosamine)-L-alanyl-D-isoglutaminyl-L-lysyl-D-alanyl-D-alanine  (cytosol)
   Genes: ERR2221132.contigs.RAST.CDS.2117

10. phospho-N-acetylmuramoyl-pentapeptide-transferase (meso-2,6-diaminopimelate) (PAPPT3), EC 2.7.8.13
   Undecaprenyl phosphate + UDP-N-acetylmuramoyl-L-alanyl-D-glutamyl-meso-2,6-diaminopimeloyl-D-alanyl-D-alanine → Undecaprenyl-diphospho-N-acetylmuramoyl-L-alanyl-D-glutamyl-meso-2,6-diaminopimeloyl-D-alanyl-D-alanine + UMP  (cytosol)
   Genes: ERR2221132.contigs.RAST.CDS.1877

11. UDP-N-acetylglucosamine-N-acetylmuramyl-(pentapeptide)pyrophosphoryl-undecaprenol N-acetylglucosamine transferase (UAGPT3), EC 2.4.1.227
   UDP-N-acetyl-alpha-D-glucosamine(2-) + Undecaprenyl-diphospho-N-acetylmuramoyl-L-alanyl-D-glutamyl-meso-2,6-diaminopimeloyl-D-alanyl-D-alanine → H+ + Undecaprenyl-diphospho-N-acetylmuramoyl-(N-acetylglucosamine)-L-ala-D-glu-meso-2,6-diaminopimeloyl-D-ala-D-ala + UDP  (cytosol)
   Genes: ERR2221132.contigs.RAST.CDS.1880

12. glutamine synthetase (uaagmda) (GLNSP3), EC 6.3.1.2
   ATP + Ammonium + Undecaprenyl-diphospho-N-acetylmuramoyl-(N-acetylglucosamine)-L-ala-D-glu-meso-2,6-diaminopimeloyl-D-ala-D-ala → ADP + H+ + phosphate + Undecaprenyl-diphospho-N-acetylmuramoyl-(N-acetylglucosamine)-L-alanyl-D-glutaminyl-meso-2,6-diaminopimeloyl-D-alanyl-D-alanine  (cytosol)
   Genes: ERR2221132.contigs.RAST.CDS.2117

13. Peptidoglycan subunit synthesis (PEPGLY)
   Peptidoglycan polymer (n-1 subunits) + H+ + Undecaprenyl-diphospho-N-acetylmuramoyl-(N-acetylglucosamine)-L-ala-D-glu-meso-2,6-diaminopimeloyl-D-ala-D-ala → Peptidoglycan polymer (n subunits) + CO2 + Undecaprenyl diphosphate  (cytosol)
   Genes: ERR2221132.contigs.RAST.CDS.4131 or ERR2221132.contigs.RAST.CDS.2858 or ERR2221132.contigs.RAST.CDS.2519 or ERR2221132.contigs.RAST.CDS.1082

14. undecaprenyl-diphosphatase (UDCPDP), EC 3.6.1.27
   H2O + Undecaprenyl diphosphate → H+ + phosphate + Undecaprenyl phosphate  (cytosol)
   Genes: ERR2221132.contigs.RAST.CDS.4169

15. Teichoic acid glucose substituted export (TECAGE)
   Peptidoglycan polymer (n-1 subunits) + Prenol-45n teichoic acid-glucose substituted ⇌ glycerol teichoic acid (n=45), linked, glucose substituted + Undecaprenyl phosphate  (cytosol)
   Genes: ERR2221132.contigs.RAST.CDS.116 and ERR2221132.contigs.RAST.CDS.117

16. Teichoic acid unsubstituted export (TECAUE)
   Peptidoglycan polymer (n-1 subunits) + Prenol-45n teichoic acid ⇌ glycerol teichoic acid (n=45), linked, unsubstituted + Undecaprenyl phosphate  (cytosol)
   Genes: ERR2221132.contigs.RAST.CDS.116 and ERR2221132.contigs.RAST.CDS.117

17. Polyglycerol-phosphate alpha-glucosyltransferase (PGPGT)
   Prenol-45n teichoic acid + 45 UDPglucose ⇌ 45 H+ + Prenol-45n teichoic acid-glucose substituted + 45 UDP  (cytosol)
   Genes: ERR2221132.contigs.RAST.CDS.120 or ERR2221132.contigs.RAST.CDS.119

18. glucosamine-1-phosphate N-acetyltransferase (G1PACT), EC 2.3.1.157
   Acetyl-CoA + D-Glucosamine 1-phosphate → N-Acetyl-D-glucosamine 1-phosphate + CoA + H+  (cytosol)
   Genes: ERR2221132.contigs.RAST.CDS.182 and ERR2221132.contigs.RAST.CDS.182

19. glutamine synthetase (uaaAgld) (GLNSP1), EC 6.3.1.2
   ATP + Ammonium + Undecaprenyl-diphospho-N-acetylmuramoyl-(N-acetylglucosamine)-L-alanyl-D-glutamyl-L-lysyl-D-alanyl-D-alanine → ADP + H+ + phosphate + Undecaprenyl-diphospho-N-acetylmuramoyl-(N-acetylglucosamine)-L-alanyl-D-glutaminyl-L-lysyl-D-alanyl-D-alanine  (cytosol)
   Genes: ERR2221132.contigs.RAST.CDS.2117

20. Hexadecanoyl(palmitoyl)-glycerol-3-phosphate O-acyltransferase (HDG3PACT)
   Glycerol 3-phosphate + fa6coa,Iso-C16:0 CoA Isohexadecanoyl-CoA ⇌ 1-hexadecanoyl-sn-glycerol 3-phosphate + CoA  (cytosol)
   Genes: ERR2221132.contigs.RAST.CDS.429 and ERR2221132.contigs.RAST.CDS.1950

21. isoheptadecanoyl-UDP-glucosyltransferase (monoglucosyl) (IHDUDPMG)
   1,2-Diisoheptadecanoyl-sn-glycerol + UDPglucose ⇌ H+ + Monoglucosyl-1,2 diisoheptadecanoylglycerol + UDP  (cytosol)
   Genes: ERR2221132.contigs.RAST.CDS.2814 or ERR2221132.contigs.RAST.CDS.1680

22. isoheptadecanoyl-UDP-glucosyltransferase (diglucosyl) (IHDUDPG)
   Monoglucosyl-1,2 diisoheptadecanoylglycerol + UDPglucose ⇌ Diglucosyl-1,2 diisoheptadecanoylglycerol + H+ + UDP  (cytosol)
   Genes: ERR2221132.contigs.RAST.CDS.1680 or ERR2221132.contigs.RAST.CDS.2814

23. isoheptadecanoyl-lipoteichoic acid synthesis (n=24), linked, unsubstituted (TECA1SI17), EC 2.7.8.12
   24 CDPglycerol + Diglucosyl-1,2 diisoheptadecanoylglycerol ⇌ 24 CMP + 24 H+ + Isoheptadecanoyllipoteichoic acid (n=24), linked, unsubstituted  (cytosol)
   Genes: ERR2221132.contigs.RAST.CDS.113 or ERR2221132.contigs.RAST.CDS.114

24. Isoheptadecanoyl-lipoteichoic acid synthesis n=24 linked glucose substituted (TECA2SI17)
   Isoheptadecanoyllipoteichoic acid (n=24), linked, unsubstituted + 24 UDPglucose ⇌ 24 H+ + Isoheptadecanoyllipoteichoic acid (n=24), linked, glucose substituted + 24 UDP  (cytosol)
   Genes: ERR2221132.contigs.RAST.CDS.120 or ERR2221132.contigs.RAST.CDS.119

25. Isoheptadecanoyl-lipoteichoic acid synthesis n=24 unlinked D-alanine substituted (TECA3SI17)
   24 D-alanine + 24 ATP + Isoheptadecanoyllipoteichoic acid (n=24), linked, unsubstituted → 24 AMP + 24 H2O + Isoheptadecanoyllipoteichoic acid (n=24), linked, D-alanine substituted + 24 Diphosphate  (cytosol)
   Genes: ERR2221132.contigs.RAST.CDS.2398

26. isoheptadecanoyl-lipoteichoic acid synthesis (n=24), linked, N-acetylglucosamine substituted (TECA5SI17), EC 2.7.8.-
   Isoheptadecanoyllipoteichoic acid (n=24), linked, unsubstituted + 24 UDP-N-acetyl-alpha-D-glucosamine(2-) ⇌ 24 H+ + Isoheptadecanoyllipoteichoic acid (n=24), linked, N-acetyl-D-glucosamine + 24 UDP  (cytosol)
   Genes: ERR2221132.contigs.RAST.CDS.136

27. isopentadecanoyl-UDP-glucosyltransferase (monoglucosyl) (IPDUDPMG)
   1,2-Diisopentadecanoyl-sn-glycerol + UDPglucose ⇌ H+ + Monoglucosyl-1,2 diisopentadecanoylglycerol + UDP  (cytosol)
   Genes: ERR2221132.contigs.RAST.CDS.2814 or ERR2221132.contigs.RAST.CDS.1680

28. isopentadecanoyl-UDP-glucosyltransferase (diglucosyl) (IPDUDPG)
   Monoglucosyl-1,2 diisopentadecanoylglycerol + UDPglucose ⇌ Diglucosyl-1,2 diisopentadecanoylglycerol + H+ + UDP  (cytosol)
   Genes: ERR2221132.contigs.RAST.CDS.1680 or ERR2221132.contigs.RAST.CDS.2814

29. isopentadecanoyl-lipoteichoic acid synthesis (n=24), linked, unsubstituted (TECA1SI15), EC 2.7.8.12
   24 CDPglycerol + Diglucosyl-1,2 diisopentadecanoylglycerol ⇌ 24 CMP + 24 H+ + Isopentadecanoyllipoteichoic acid (n=24), linked, unsubstituted  (cytosol)
   Genes: ERR2221132.contigs.RAST.CDS.113 or ERR2221132.contigs.RAST.CDS.114

30. Isopentadecanoyl-lipoteichoic acid synthesis n=24 linked glucose substituted (TECA2SI15)
   Isopentadecanoyllipoteichoic acid (n=24), linked, unsubstituted + 24 UDPglucose ⇌ 24 H+ + Isopentadecanoyllipoteichoic acid (n=24), linked, glucose substituted + 24 UDP  (cytosol)
   Genes: ERR2221132.contigs.RAST.CDS.120 or ERR2221132.contigs.RAST.CDS.119

31. Isopentadecanoyl-lipoteichoic acid synthesis n=24 unlinked D-alanine substituted (TECA3SI15)
   24 D-alanine + 24 ATP + Isopentadecanoyllipoteichoic acid (n=24), linked, unsubstituted → 24 AMP + 24 H2O + Isopentadecanoyllipoteichoic acid (n=24), linked, D-alanine substituted + 24 Diphosphate  (cytosol)
   Genes: ERR2221132.contigs.RAST.CDS.2398

32. isopentadecanoyl-lipoteichoic acid synthesis (n=24), linked, N-acetylglucosamine substituted (TECA5SI15), EC 2.7.8.-
   Isopentadecanoyllipoteichoic acid (n=24), linked, unsubstituted + 24 UDP-N-acetyl-alpha-D-glucosamine(2-) ⇌ 24 H+ + Isopentadecanoyllipoteichoic acid (n=24), linked, N-acetyl-D-glucosamine + 24 UDP  (cytosol)
   Genes: ERR2221132.contigs.RAST.CDS.136

33. isotetradecanoyl-UDP-glucosyltransferase (monoglucosyl) (ITDUDPMG)
   1,2-Diisotetradecanoyl-sn-glycerol + UDPglucose ⇌ H+ + Monoglucosyl-1,2 diisotetradecanoylglycerol + UDP  (cytosol)
   Genes: ERR2221132.contigs.RAST.CDS.1680 or ERR2221132.contigs.RAST.CDS.2814

34. isotetradecanoyl-UDP-glucosyltransferase (diglucosyl) (ITDUDPG)
   Monoglucosyl-1,2 diisotetradecanoylglycerol + UDPglucose ⇌ Diglucosyl-1,2 diisotetradecanoylglycerol + H+ + UDP  (cytosol)
   Genes: ERR2221132.contigs.RAST.CDS.1680 or ERR2221132.contigs.RAST.CDS.2814

35. isotetradecanoyl-lipoteichoic acid synthesis (n=24), linked, unsubstituted (TECA1SI14), EC 2.7.8.12
   24 CDPglycerol + Diglucosyl-1,2 diisotetradecanoylglycerol ⇌ 24 CMP + 24 H+ + Isotetradecanoyllipoteichoic acid (n=24), linked, unsubstituted  (cytosol)
   Genes: ERR2221132.contigs.RAST.CDS.114 or ERR2221132.contigs.RAST.CDS.113

36. Isotetradecanoyl-lipoteichoic acid synthesis n=24 linked glucose substituted (TECA2SI14)
   Isotetradecanoyllipoteichoic acid (n=24), linked, unsubstituted + 24 UDPglucose ⇌ 24 H+ + Isotetradecanoyllipoteichoic acid (n=24), linked, glucose substituted + 24 UDP  (cytosol)
   Genes: ERR2221132.contigs.RAST.CDS.120 or ERR2221132.contigs.RAST.CDS.119

37. Isotetradecanoyl-lipoteichoic acid synthesis n=24 unlinked D-alanine substituted (TECA3SI14)
   24 D-alanine + 24 ATP + Isotetradecanoyllipoteichoic acid (n=24), linked, unsubstituted → 24 AMP + 24 H2O + Isotetradecanoyllipoteichoic acid (n=24), linked, D-alanine substituted + 24 Diphosphate  (cytosol)
   Genes: ERR2221132.contigs.RAST.CDS.2398

38. isotetradecanoyl-lipoteichoic acid synthesis (n=24), linked, N-acetylglucosamine substituted (TECA5SI14), EC 2.7.8.-
   Isotetradecanoyllipoteichoic acid (n=24), linked, unsubstituted + 24 UDP-N-acetyl-alpha-D-glucosamine(2-) ⇌ 24 H+ + Isotetradecanoyllipoteichoic acid (n=24), linked, N-acetyl-D-glucosamine + 24 UDP  (cytosol)
   Genes: ERR2221132.contigs.RAST.CDS.136

39. isohexadecanoyl-UDP-glucosyltransferase (monoglucosyl) (IXDUDPMG)
   1,2-Diisohexadecanoyl-sn-glycerol + UDPglucose ⇌ H+ + Monoglucosyl-1,2 diisohexadecanoylglycerol + UDP  (cytosol)
   Genes: ERR2221132.contigs.RAST.CDS.1680 or ERR2221132.contigs.RAST.CDS.2814

40. isohexadecanoyl-UDP-glucosyltransferase (diglucosyl) (IXDUDPG)
   Monoglucosyl-1,2 diisohexadecanoylglycerol + UDPglucose ⇌ Diglucosyl-1,2 diisohexadecanoylglycerol + H+ + UDP  (cytosol)
   Genes: ERR2221132.contigs.RAST.CDS.1680 or ERR2221132.contigs.RAST.CDS.2814

41. isohexadecanoyl-lipoteichoic acid synthesis (n=24), linked, unsubstituted (TECA1SI16), EC 2.7.8.12
   24 CDPglycerol + Diglucosyl-1,2 diisohexadecanoylglycerol ⇌ 24 CMP + 24 H+ + Isohexadecanoyllipoteichoic acid (n=24), linked, unsubstituted  (cytosol)
   Genes: ERR2221132.contigs.RAST.CDS.113 or ERR2221132.contigs.RAST.CDS.114

42. Isohexadecanoyl-lipoteichoic acid synthesis n=24 linked glucose substituted (TECA2SI16)
   Isohexadecanoyllipoteichoic acid (n=24), linked, unsubstituted + 24 UDPglucose ⇌ 24 H+ + Isohexadecanoyllipoteichoic acid (n=24), linked, glucose substituted + 24 UDP  (cytosol)
   Genes: ERR2221132.contigs.RAST.CDS.120 or ERR2221132.contigs.RAST.CDS.119

43. Isohexadecanoyl-lipoteichoic acid synthesis n=24 unlinked D-alanine substituted (TECA3SI16)
   24 D-alanine + 24 ATP + Isohexadecanoyllipoteichoic acid (n=24), linked, unsubstituted → 24 AMP + 24 H2O + Isohexadecanoyllipoteichoic acid (n=24), linked, D-alanine substituted + 24 Diphosphate  (cytosol)
   Genes: ERR2221132.contigs.RAST.CDS.2398

44. isohexadecanoyl-lipoteichoic acid synthesis (n=24), linked, N-acetylglucosamine substituted (TECA5SI16), EC 2.7.8.-
   Isohexadecanoyllipoteichoic acid (n=24), linked, unsubstituted + 24 UDP-N-acetyl-alpha-D-glucosamine(2-) ⇌ 24 H+ + Isohexadecanoyllipoteichoic acid (n=24), linked, N-acetyl-D-glucosamine + 24 UDP  (cytosol)
   Genes: ERR2221132.contigs.RAST.CDS.136

45. Myristoyl-UDP-glucosyltransferase monoglucosyl (MUDPMGT)
   1,2-Diacyl-sn-glycerol (ditetradecanoyl, n-C14:0) + UDPglucose ⇌ H+ + Monoglucosyl-1,2 dimyristoylglycerol + UDP  (cytosol)
   Genes: ERR2221132.contigs.RAST.CDS.2814 or ERR2221132.contigs.RAST.CDS.1680

46. Myristoyl-UDP-glucosyltransferase diglucosyl (MUDPDGT)
   Monoglucosyl-1,2 dimyristoylglycerol + UDPglucose ⇌ Diglucosyl-1,2 dimyristoylglycerol + H+ + UDP  (cytosol)
   Genes: ERR2221132.contigs.RAST.CDS.2814 or ERR2221132.contigs.RAST.CDS.1680

47. myristoyl-lipoteichoic acid synthesis (n=24), linked, unsubstituted (TECA1S140), EC 2.7.8.12
   24 CDPglycerol + Diglucosyl-1,2 dimyristoylglycerol ⇌ 24 CMP + 24 H+ + Myristoyllipoteichoic acid (n=24), linked, unsubstituted  (cytosol)
   Genes: ERR2221132.contigs.RAST.CDS.113 or ERR2221132.contigs.RAST.CDS.114

48. Myristoyl-lipoteichoic acid synthesis n=24 linked glucose substituted (TECA2S140)
   Myristoyllipoteichoic acid (n=24), linked, unsubstituted + 24 UDPglucose ⇌ 24 H+ + Myristoyllipoteichoic acid (n=24), linked, glucose substituted + 24 UDP  (cytosol)
   Genes: ERR2221132.contigs.RAST.CDS.120 or ERR2221132.contigs.RAST.CDS.119

49. Myristoyl-lipoteichoic acid synthesis n=24 unlinked D-alanine substituted (TECA3S140)
   24 D-alanine + 24 ATP + Myristoyllipoteichoic acid (n=24), linked, unsubstituted → 24 AMP + 24 H2O + Myristoyllipoteichoic acid (n=24), linked, D-alanine substituted + 24 Diphosphate  (cytosol)
   Genes: ERR2221132.contigs.RAST.CDS.2398

50. myristoyl-lipoteichoic acid synthesis (n=24), linked, N-acetylglucosamine substituted (TECA5S140), EC 2.7.8.-
   Myristoyllipoteichoic acid (n=24), linked, unsubstituted + 24 UDP-N-acetyl-alpha-D-glucosamine(2-) ⇌ 24 H+ + Myristoyllipoteichoic acid (n=24), linked, N-acetyl-D-glucosamine + 24 UDP  (cytosol)
   Genes: ERR2221132.contigs.RAST.CDS.136

51. phosphoglucosamine mutase (PGAMT), EC 5.4.2.10
   D-Glucosamine 1-phosphate ⇌ D-Glucosamine 6-phosphate  (cytosol)
   Genes: ERR2221132.contigs.RAST.CDS.634

52. Palmitoyl-UDP-glucosyltransferase monoglucosyl (PUDPMGT)
   1,2-Diacyl-sn-glycerol (dihexadecanoyl, n-C16:0) + UDPglucose ⇌ H+ + Monoglucosyl-1,2 dipalmitoylglycerol + UDP  (cytosol)
   Genes: ERR2221132.contigs.RAST.CDS.2814 or ERR2221132.contigs.RAST.CDS.1680

53. Palmitoyl-UDP-glucosyltransferase diglucosyl (PUDPDGT)
   Monoglucosyl-1,2 dipalmitoylglycerol + UDPglucose ⇌ Diglucosyl-1,2 dipalmitoylglycerol + H+ + UDP  (cytosol)
   Genes: ERR2221132.contigs.RAST.CDS.1680 or ERR2221132.contigs.RAST.CDS.2814

54. palmitoyl-lipoteichoic acid synthesis (n=24), linked, unsubstituted (TECA1S160), EC 2.7.8.12
   24 CDPglycerol + Diglucosyl-1,2 dipalmitoylglycerol ⇌ 24 CMP + 24 H+ + Palmitoyllipoteichoic acid (n=24), linked, unsubstituted  (cytosol)
   Genes: ERR2221132.contigs.RAST.CDS.114 or ERR2221132.contigs.RAST.CDS.113

55. Palmitoyl-lipoteichoic acid synthesis n=24 linked glucose substituted (TECA2S160)
   Palmitoyllipoteichoic acid (n=24), linked, unsubstituted + 24 UDPglucose ⇌ 24 H+ + Palmitoyllipoteichoic acid (n=24), linked, glucose substituted + 24 UDP  (cytosol)
   Genes: ERR2221132.contigs.RAST.CDS.119 or ERR2221132.contigs.RAST.CDS.120

56. Palmitoyl-lipoteichoic acid synthesis n=24 unlinked D-alanine substituted (TECA3S160)
   24 D-alanine + 24 ATP + Palmitoyllipoteichoic acid (n=24), linked, unsubstituted → 24 AMP + 24 H2O + Palmitoyllipoteichoic acid (n=24), linked, D-alanine substituted + 24 Diphosphate  (cytosol)
   Genes: ERR2221132.contigs.RAST.CDS.2398

57. palmitoyl-lipoteichoic acid synthesis (n=24), linked, N-acetylglucosamine substituted (TECA5S160), EC 2.7.8.-
   Palmitoyllipoteichoic acid (n=24), linked, unsubstituted + 24 UDP-N-acetyl-alpha-D-glucosamine(2-) ⇌ 24 H+ + Palmitoyllipoteichoic acid (n=24), linked, N-acetyl-D-glucosamine + 24 UDP  (cytosol)
   Genes: ERR2221132.contigs.RAST.CDS.136

58. Stearoyl-glycerol-3-phosphate O-acyltransferase (SGAT)
   Glycerol 3-phosphate + Stearoyl-CoA (n-C18:0CoA) → 1-octadecanoyl-sn-glycerol 3-phosphate + CoA  (cytosol)
   Genes: ERR2221132.contigs.RAST.CDS.429 and ERR2221132.contigs.RAST.CDS.1950

59. Stearoyl-UDP-glucosyltransferase monoglucosyl (SUDPMGT)
   1,2-Diacyl-sn-glycerol (dioctadecanoyl, n-C18:0) + UDPglucose → H+ + Monoglucosyl-1,2 distearoylglycerol + UDP  (cytosol)
   Genes: ERR2221132.contigs.RAST.CDS.2814 or ERR2221132.contigs.RAST.CDS.1680

60. Stearoyl-UDP-glucosyltransferase diglucosyl (SUDPDGT)
   Monoglucosyl-1,2 distearoylglycerol + UDPglucose → Diglucosyl-1,2 distearoylglycerol + H+ + UDP  (cytosol)
   Genes: ERR2221132.contigs.RAST.CDS.1680 or ERR2221132.contigs.RAST.CDS.2814

61. stearoyl-lipoteichoic acid synthesis (n=24), linked, unsubstituted (TECA1S180), EC 2.7.8.12
   24 CDPglycerol + Diglucosyl-1,2 distearoylglycerol ⇌ 24 CMP + 24 H+ + Stearoyllipoteichoic acid (n=24), linked, unsubstituted  (cytosol)
   Genes: ERR2221132.contigs.RAST.CDS.113 or ERR2221132.contigs.RAST.CDS.114

62. Stearoyl-lipoteichoic acsd synthesis n=24 linked glucose substituted (TECA2S180)
   Stearoyllipoteichoic acid (n=24), linked, unsubstituted + 24 UDPglucose ⇌ 24 H+ + Stearoyllipoteichoic acid (n=24), linked, glucose substituted + 24 UDP  (cytosol)
   Genes: ERR2221132.contigs.RAST.CDS.119 or ERR2221132.contigs.RAST.CDS.120

63. Stearoyl-lipoteichoic acid synthesis n=24 unlinked D-alanine substituted (TECA3S180)
   24 D-alanine + 24 ATP + Stearoyllipoteichoic acid (n=24), linked, unsubstituted → 24 AMP + 24 H2O + 24 Diphosphate + Stearoyllipoteichoic acid (n=24), linked, D-alanine substituted  (cytosol)
   Genes: ERR2221132.contigs.RAST.CDS.2398

64. stearoyl-lipoteichoic acid synthesis (n=24), linked, N-acetylglucosamine substituted (TECA5S180), EC 2.7.8.-
   Stearoyllipoteichoic acid (n=24), linked, unsubstituted + 24 UDP-N-acetyl-alpha-D-glucosamine(2-) ⇌ 24 H+ + Stearoyllipoteichoic acid (n=24), linked, N-acetyl-D-glucosamine + 24 UDP  (cytosol)
   Genes: ERR2221132.contigs.RAST.CDS.136

65. Tetradecanoyl-CoA(myristoyl)-glycerol-3-phosphate O-acyltransferase (TDG3PACT)
   Glycerol 3-phosphate + Tetradecanoyl-CoA (n-C14:0CoA) ⇌ 1-tetradecanoyl-sn-glycerol 3-phosphate + CoA  (cytosol)
   Genes: ERR2221132.contigs.RAST.CDS.429 and ERR2221132.contigs.RAST.CDS.1950

66. anteisopentadecanoyl-lipoteichoic acid synthesis (n=24), linked, unsubstituted (TECA1SAI15), EC 2.7.8.12
   24 CDPglycerol + Diglucosyl-1,2 dianteisopentadecanoylglycerol ⇌ Anteisopentadecanoyllipoteichoic acid (n=24), linked, unsubstituted + 24 CMP + 24 H+  (cytosol)
   Genes: ERR2221132.contigs.RAST.CDS.113 or ERR2221132.contigs.RAST.CDS.114

67. Anteisopentadecanoyl-lipoteichoic acid synthesis n=24 linked glucose substituted (TECA2SAI15)
   Anteisopentadecanoyllipoteichoic acid (n=24), linked, unsubstituted + 24 UDPglucose ⇌ Anteisopentadecanoyllipoteichoic acid (n=24), linked, glucose substituted + 24 H+ + 24 UDP  (cytosol)
   Genes: ERR2221132.contigs.RAST.CDS.120 or ERR2221132.contigs.RAST.CDS.119

68. Anteisopentadecanoyl-lipoteichoic acid synthesis n=24 unlinked D-alanine substituted (TECA3SAI15)
   Anteisopentadecanoyllipoteichoic acid (n=24), linked, unsubstituted + 24 D-alanine + 24 ATP → Anteisopentadecanoyllipoteichoic acid (n=24), linked, D-alanine substituted + 24 AMP + 24 H2O + 24 Diphosphate  (cytosol)
   Genes: ERR2221132.contigs.RAST.CDS.2398

69. anteisopentadecanoyl-lipoteichoic acid synthesis (n=24), linked, N-acetylglucosamine substituted (TECA5SAI15), EC 2.7.8.-
   Anteisopentadecanoyllipoteichoic acid (n=24), linked, unsubstituted + 24 UDP-N-acetyl-alpha-D-glucosamine(2-) ⇌ Anteisopentadecanoyllipoteichoic acid (n=24), linked, N-acetyl-D-glucosamine + 24 H+ + 24 UDP  (cytosol)
   Genes: ERR2221132.contigs.RAST.CDS.136

70. anteisoheptadecanoyl-lipoteichoic acid synthesis (n=24), linked, unsubstituted (TECA1SAI17), EC 2.7.8.12
   24 CDPglycerol + Diglucosyl-1,2 dianteisoheptadecanoylglycerol ⇌ Anteisoheptadecanoyllipoteichoic acid (n=24), linked, unsubstituted + 24 CMP + 24 H+  (cytosol)
   Genes: ERR2221132.contigs.RAST.CDS.113 or ERR2221132.contigs.RAST.CDS.114

71. Anteisoheptadecanoyl-lipoteichoic acid synthesis n=24 linked glucose substituted (TECA2SAI17)
   Anteisoheptadecanoyllipoteichoic acid (n=24), linked, unsubstituted + 24 UDPglucose ⇌ Anteisoheptadecanoyllipoteichoic acid (n=24), linked, glucose substituted + 24 H+ + 24 UDP  (cytosol)
   Genes: ERR2221132.contigs.RAST.CDS.119 or ERR2221132.contigs.RAST.CDS.120

72. Anteisoheptadecanoyl-lipoteichoic acid synthesis n=24 unlinked D-alanine substituted (TECA3SAI17)
   Anteisoheptadecanoyllipoteichoic acid (n=24), linked, unsubstituted + 24 D-alanine + 24 ATP → Anteisoheptadecanoyllipoteichoic acid (n=24), linked, D-alanine substituted + 24 AMP + 24 H2O + 24 Diphosphate  (cytosol)
   Genes: ERR2221132.contigs.RAST.CDS.2398

73. anteisoheptadecanoyl-lipoteichoic acid synthesis (n=24), linked, N-acetylglucosamine substituted (TECA5SAI17), EC 2.7.8.-
   Anteisoheptadecanoyllipoteichoic acid (n=24), linked, unsubstituted + 24 UDP-N-acetyl-alpha-D-glucosamine(2-) ⇌ Anteisoheptadecanoyllipoteichoic acid (n=24), linked, N-acetyl-D-glucosamine + 24 H+ + 24 UDP  (cytosol)
   Genes: ERR2221132.contigs.RAST.CDS.136

74. UDP-N-acetylenolpyruvoylglucosamine reductase (UAPGR), EC 1.1.1.158
   H+ + NADPH + UDP-N-acetyl-3-O-(1-carboxyvinyl)-D-glucosamine → NADP+ + UDP-N-acetylmuramate  (cytosol)
   Genes: ERR2221132.contigs.RAST.CDS.1881

75. UDP-N-acetylmuramoyl-L-alanine synthetase (UAMAS), EC 6.3.2.8
   L-alanine + ATP + UDP-N-acetylmuramate → ADP + H+ + phosphate + UDP-N-acetylmuramoyl-L-alanine  (cytosol)
   Genes: ERR2221132.contigs.RAST.CDS.3613

76. UDP-N-acetylmuramoyl-L-alanyl-D-glutamate synthetase (UAMAGS), EC 6.3.2.9
   ATP + D-Glutamate + UDP-N-acetylmuramoyl-L-alanine → ADP + H+ + phosphate + UDP-N-acetylmuramoyl-L-alanyl-D-glutamate  (cytosol)
   Genes: ERR2221132.contigs.RAST.CDS.1878

77. UDP-N-acetylmuramoyl-L-alanyl-D-glutamyl-meso-2,6-diaminopimelate synthetase (UAAGDS), EC 6.3.2.13
   meso-2,6-Diaminoheptanedioate + ATP + UDP-N-acetylmuramoyl-L-alanyl-D-glutamate → ADP + H+ + phosphate + UDP-N-acetylmuramoyl-L-alanyl-D-gamma-glutamyl-meso-2,6-diaminopimelate  (cytosol)
   Genes: ERR2221132.contigs.RAST.CDS.1876

78. UDP-N-acetylmuramoyl-L-alanyl-D-glutamyl-meso-2,6-diaminopimeloyl-D-alanyl-D-alanine synthetase (UGMDDS), EC 6.3.2.15
   D-Alanyl-D-alanine + ATP + UDP-N-acetylmuramoyl-L-alanyl-D-gamma-glutamyl-meso-2,6-diaminopimelate → ADP + H+ + phosphate + UDP-N-acetylmuramoyl-L-alanyl-D-glutamyl-meso-2,6-diaminopimeloyl-D-alanyl-D-alanine  (cytosol)

79. Undecaprenyl diphosphate synthase (UDCPDPS), EC 2.5.1.31
   Farnesyl diphosphate + 8 Isopentenyl diphosphate → 8 Diphosphate + Undecaprenyl diphosphate  (cytosol)
   Genes: ERR2221132.contigs.RAST.CDS.2016